Lysine metabolism in Polaribacter dokdonensis DSW 5
Subsystem of EMBL GEMs Polaribacter dokdonensis DSW 5, a genome-scale metabolic model of Polaribacter dokdonensis DSW 5. It holds 16 reactions and 10 genes.
The model file names no subsystems; reactions are grouped by the subsystem or pathway that their identifiers have in BiGG, VMH, KEGG or MetaCyc, so a group may be only a fragment of its pathway.

1. Lysine oxygenase (LYSMO), EC 1.13.12.2
   L-Lysine + O2 => CO2 + H+ + H2O + 5-Aminopentanamide  (cytosol)
   Genes: WP_053973285.1

2. APENTAMAH, EC 3.5.1.30
   H2O + 5-Aminopentanamide => 5-Aminopentanoate + Ammonia  (cytosol)
   Genes: WP_053973684.1

3. 5-aminopentanoate:2-oxoglutarate aminotransferase (APTNAT), EC 2.6.1.48
   2-Oxoglutarate + 5-Aminopentanoate <=> L-Glutamate + 5-Oxopentanoate  (cytosol)

4. 2 aminoadipate transaminase (AATA), EC 2.6.1.39
   L-Glutamate + 2 Oxoadipate <=> 2-Oxoglutarate + L 2 Aminoadipate  (cytosol)

5. Glutarate-semialdehyde:NAD+ oxidoreductase (OXPTNDH), EC 1.2.1.20
   H2O + NAD+ + 5-Oxopentanoate => 2 H+ + NADH + Glutarate  (cytosol)
   Genes: WP_053972909.1 or WP_053973224.1 or WP_053975342.1

6. Glutaryl-CoA synthetase (GLCOAS), EC 6.2.1.6
   ATP + CoA + Glutarate => ADP + Phosphate + Glutaryl-CoA  (cytosol)
   Genes: WP_053974761.1

7. Glutaryl-CoA dehydrogenase (citosol) (GLUTCOADHc), EC 1.3.99.7
   FAD + H+ + Glutaryl-CoA => Crotonoyl-CoA + CO2 + FADH2  (cytosol)
   Genes: WP_053973488.1

8. Lysine racemase (LYSRC), EC 5.1.1.9
   L-Lysine <=> D-Lysine  (cytosol)

9. D Lysinepyruvate aminotransferase (DLYSPYRAT)
   Pyruvate + D-Lysine <=> D-Alanine + 6-Amino-2-oxohexanoate  (cytosol)

10. PPD2CSPp spontaneous cyclization reaction (AOXHEXCYCL)
   6-Amino-2-oxohexanoate <=> H2O + Delta1-Piperideine-2-carboxylate  (cytosol)

11. L PipecolateNADP 2 oxidoreductase (1PPDCRc), EC 1.5.1.21
   H+ + NADPH + Delta1-Piperideine-2-carboxylate => NADP+ + L-Pipecolate  (cytosol)

12. L Pipecolateoxygen 1 6 oxidoreductase (LPCOXc), EC 1.5.3.7
   O2 + L-Pipecolate => H+ + Hydrogen peroxide + 2,3,4,5-Tetrahydropyridine-2-carboxylate  (cytosol)

13. AAPSAS (AADSACYCL), EC 1.2.1.31, 1.4.1.18
   H+ + H2O + 2,3,4,5-Tetrahydropyridine-2-carboxylate <=> L 2 Aminoadipate 6 semialdehyde  (cytosol)

14. L-aminoadipate-semialdehyde dehydrogenase (NADH) (AASAD3), EC 1.2.1.31
   H2O + NAD+ + L 2 Aminoadipate 6 semialdehyde => 2 H+ + NADH + L 2 Aminoadipate  (cytosol)
   Genes: WP_053975310.1

15. 2 Oxoadipatelipoamde 2 oxidoreductase decarboxylating and acceptor succinylating (OXOADLR), EC 1.2.4.2
   H+ + 2 Oxoadipate + Lipoamide => CO2 + S-Glutaryldihydrolipoamide  (cytosol)
   Genes: WP_053973966.1

16. Glutaryl CoAdihydrolipoamide S succinyltransferase (GLCOASYNT), EC 2.3.1.61
   CoA + S-Glutaryldihydrolipoamide => Dihydrolipoamide + Glutaryl-CoA  (cytosol)
   Genes: WP_053973965.1

Genes: WP_053975310.1, WP_053973684.1, WP_053974761.1, WP_053973965.1, WP_053973488.1, WP_053973285.1, WP_053973966.1, WP_053972909.1, WP_053973224.1, WP_053975342.1